Organism: Brumimicrobium aurantiacum. Proteins placed by automatic annotation (unreviewed entries).

Sub-pathway: protoheme from protoporphyrin-IX
Step 1 of 1: protoporphyrin ferrochelatase (EC 4.98.1.1); coproporphyrin ferrochelatase (EC 4.99.1.9). Genes: hemH (DXU93_00775, A0A3E1F114)
  heme b + 2 H(+) = protoporphyrin IX + Fe(2+) [RHEA:22584]
  Fe-coproporphyrin III + 2 H(+) = coproporphyrin III + Fe(2+) [RHEA:49572]

Pathway: protoheme biosynthesis (porphyrin-containing compound metabolism) in Brumimicrobium aurantiacum.
